A KEGG organism pathway
Organism: Stenotrophomonas rhizophila (Prokaryotes > Bacteria > other Gammaproteobacteria > Stenotrophomonas)
Projected from a reference pathway through KEGG orthologs, so not all of it need apply to this organism.

[Reaction sequence 1 (genes listed for only part of it)]
Step 1: Pyruvate => (R)-2-Methylmalate. Reaction R07399. No gene is listed for this step.
Step 2: (R)-2-Methylmalate <=> 2-Methylmaleate. (R)-2-Methylmalate <=> 2-Methylmaleate + H2O (R03896, EC 4.2.1.35). Catalysed by 3-isopropylmalate/(R)-2-methylmalate dehydratase large subunit: BAY15_3074; 3-isopropylmalate/(R)-2-methylmalate dehydratase small subunit: BAY15_3075.
Step 3: 2-Methylmaleate <=> D-erythro-3-Methylmalate. 2-Methylmaleate + H2O <=> D-erythro-3-Methylmalate (R03898, EC 4.2.1.35). Catalysed by 3-isopropylmalate/(R)-2-methylmalate dehydratase large subunit: BAY15_3074; 3-isopropylmalate/(R)-2-methylmalate dehydratase small subunit: BAY15_3075.
Step 4: D-erythro-3-Methylmalate <=> 2-Oxobutanoate. 2-Oxobutanoate + CO2 + NADH + H+ <=> D-erythro-3-Methylmalate + NAD+ (R00994, EC 1.1.1.85). Catalysed by 3-isopropylmalate dehydrogenase: BAY15_3076.

[Further reactions]
* Pyruvate => Parapyruvate. Parapyruvate <=> 2 Pyruvate (R00008, EC 4.1.3.17). Catalysed by 4-hydroxy-4-methyl-2-oxoglutarate aldolase: BAY15_1809.
* Pyruvate => (S)-2-Acetolactate. (S)-2-Acetolactate + CO2 <=> 2 Pyruvate (R00226, EC 2.2.1.6). Catalysed by acetolactate synthase I/II/III large subunit: BAY15_2057, BAY15_3069; acetolactate synthase II small subunit: BAY15_3070.
* Itaconate <=> Itaconyl-CoA. ATP + Itaconate + CoA <=> ADP + Orthophosphate + Itaconyl-CoA (R02404, EC 6.2.1.5). Catalysed by succinyl-CoA synthetase alpha subunit: BAY15_2915; succinyl-CoA synthetase beta subunit: BAY15_2916.

[Compounds on the reference map, across all species]
Pyruvate; Acetyl-CoA; L-Glutamate; 2-Oxoglutarate; Acetate; Glyoxylate; Propanoyl-CoA; 2-Oxobutanoate; cis-Aconitate; Itaconate; Itaconyl-CoA; 4-Methylene-L-glutamate; (R)-Acetoin; (3S)-Citramalyl-CoA; 4-Methylene-L-glutamine; Mesaconate; 2-Methylmaleate; trans-Aconitate; (R)-2-Methylmalate; (S)-2-Methylmalate; 2-Hydroxyglutarate; Propanoyl phosphate; L-threo-3-Methylaspartate; (S)-2-Acetolactate; L-erythro-3-Methylmalyl-CoA; 2-Methylfumaryl-CoA; L-threo-3-Methylmalate; Methyloxaloacetate; D-threo-3-Methylmalate; D-erythro-3-Methylmalate; Parapyruvate; 4-Hydroxy-4-methylglutamate; 4-Methylene-2-oxoglutarate; 4-Methyl-L-glutamate; 2-Hydroxyparaconate

This pathway is C5-Branched dibasic acid metabolism - Stenotrophomonas rhizophila.
KEGG pathway srh00660
Class: Metabolism > Carbohydrate metabolism

[Related pathways]
* Glycolysis / Gluconeogenesis; Citrate cycle (TCA cycle); Alanine, aspartate and glutamate metabolism; Valine, leucine and isoleucine biosynthesis; Pyruvate metabolism; Propanoate metabolism; Nicotinate and nicotinamide metabolism
